One subsystem of EMBL GEMs Cephaloticoccus primus CAG34, a genome-scale metabolic model of Cephaloticoccus primus CAG34: 11 reactions and 2 genes.
The model file names no subsystems; reactions are grouped by the subsystem or pathway that their identifiers have in BiGG, VMH, KEGG or MetaCyc, so a group may be only a fragment of its pathway.

1. 2 aminoadipate transaminase, EC 2.6.1.39
   L-Glutamate + 2 Oxoadipate <=> 2-Oxoglutarate + L 2 Aminoadipate  (cytosol)

2. D Lysine2 oxoglutarate aminotransferase
   2-Oxoglutarate + D-Lysine <=> D-Glutamate + 6-Amino-2-oxohexanoate  (cytosol)

3. PPD2CSPp spontaneous cyclization reaction
   6-Amino-2-oxohexanoate <=> H2O + Delta1-Piperideine-2-carboxylate  (cytosol)

4. L PipecolateNADP 2 oxidoreductase, EC 1.5.1.21
   H+ + NADPH + Delta1-Piperideine-2-carboxylate => NADP+ + L-Pipecolate  (cytosol)

5. L Pipecolateoxygen 1 6 oxidoreductase, EC 1.5.3.7
   O2 + L-Pipecolate => H+ + Hydrogen peroxide + 2,3,4,5-Tetrahydropyridine-2-carboxylate  (cytosol)

6. AAPSAS, EC 1.2.1.31, 1.4.1.18
   H+ + H2O + 2,3,4,5-Tetrahydropyridine-2-carboxylate <=> L 2 Aminoadipate 6 semialdehyde  (cytosol)

7. L-aminoadipate-semialdehyde dehydrogenase (NADH), EC 1.2.1.31
   H2O + NAD+ + L 2 Aminoadipate 6 semialdehyde => 2 H+ + NADH + L 2 Aminoadipate  (cytosol)

8. Lysine racemase, EC 5.1.1.9
   L-Lysine <=> D-Lysine  (cytosol)

9. 2 Oxoadipatelipoamde 2 oxidoreductase decarboxylating and acceptor succinylating, EC 1.2.4.2
   H+ + 2 Oxoadipate + Lipoamide => CO2 + S-Glutaryldihydrolipoamide  (cytosol)
   Genes: WP_068630901.1

10. Glutaryl CoAdihydrolipoamide S succinyltransferase, EC 2.3.1.61
   CoA + S-Glutaryldihydrolipoamide => Dihydrolipoamide + Glutaryl-CoA  (cytosol)
   Genes: WP_068630903.1

11. Glutaryl-CoA dehydrogenase (citosol), EC 1.3.99.7
   FAD + H+ + Glutaryl-CoA => Crotonoyl-CoA + CO2 + FADH2  (cytosol)

Genes: WP_068630903.1, WP_068630901.1

Subsystem: Lysine metabolism